L-tryptophan biosynthesis in Amycolatopsis marina

Class: Amino-acid biosynthesis. Proteins placed by automatic annotation (unreviewed entries).

Sub-pathway: L-tryptophan from chorismate
Step 1 of 5: anthranilate synthase (EC 4.1.3.27). Genes: trpE (SAMN05216266_109129, A0A1I1AGC3)
  chorismate + L-glutamine = anthranilate + pyruvate + L-glutamate + H(+) [RHEA:21732]
Step 2 of 5: anthranilate phosphoribosyltransferase (EC 2.4.2.18). Genes: trpD (SAMN05216266_10960, A0A1I1AJ36)
  N-(5-phospho-beta-D-ribosyl)anthranilate + diphosphate = 5-phospho-alpha-D-ribose 1-diphosphate + anthranilate [RHEA:11768]
Step 4 of 5: indole-3-glycerol-phosphate synthase (EC 4.1.1.48). Genes: trpC (SAMN05216266_109131, A0A1I1AKS4)
  1-(2-carboxyphenylamino)-1-deoxy-D-ribulose 5-phosphate + H(+) = (1S,2R)-1-C-(indol-3-yl)glycerol 3-phosphate + CO2 + H2O [RHEA:23476]
Step 5 of 5: tryptophan synthase (EC 4.2.1.20). Genes: trpA (SAMN05216266_109133, A0A1I1AGH1), trpB (SAMN05216266_109132, A0A1I1AKZ6)
  (1S,2R)-1-C-(indol-3-yl)glycerol 3-phosphate + L-serine = D-glyceraldehyde 3-phosphate + L-tryptophan + H2O [RHEA:10532]
